Organism: Cenchrus purpureus
Source: MapMan bin assignment (PLAZA 5.0)

Genes assigned to this bin (3):
- GWHGAORA022879
- GWHGAORA061749
- GWHGAORA022872

MapMan bin: Protein modification > phosphorylation > CMGC protein kinase superfamily > CDK protein kinase families > protein kinase (CDKF/CDK20)
Identifier: 18.4.3.1.6
Parent bin: Protein modification > phosphorylation > CMGC protein kinase superfamily > CDK protein kinase families
